A KEGG organism pathway
Organism: Kutzneria buriramensis (Prokaryotes > Bacteria > Actinomycetota > Kutzneria)
Projected from a reference pathway through KEGG orthologs, so not all of it need apply to this organism.
Only part of this genome's gene assignments is listed here.

## Genes
- Q4V65_23805: MBOAT family protein [K19294]

This pathway is Exopolysaccharide biosynthesis - Kutzneria buriramensis.
KEGG pathway kbr00543
Class: Metabolism > Glycan biosynthesis and metabolism

Extracellular polysaccharides or exopolysaccharides (EPS) are diverse macromolecules synthesized by microorganisms and secreted into the surrounding environment. Major parts of biofilms for bacterial communities are formed by exopolysaccharides, such as colonic acid, alginate, Psl polysaccharide, poly-N-acetyl-glucosamine and vibrio polysaccharide. Other examples of EPSs include amylovoran and stewartan in plant-pathogenic bacteria, as well as industrially used xanthan.
